# C5-Branched dibasic acid metabolism - Synechocystis sp. PCC 6803
KEGG pathway syz00660
Organism: Synechocystis sp. PCC 6803 (Prokaryotes > Bacteria > Cyanobacteriota > Synechocystis)
Derived from the reference map by orthology, which does not show that the pathway is active here.
Class: Metabolism > Carbohydrate metabolism

## Isoleucine biosynthesis, pyruvate => 2-oxobutanoate (module M00535, partly present)
1) Pyruvate => (R)-2-Methylmalate. Reaction R07399. No gene is listed for this step.
2) (R)-2-Methylmalate <=> 2-Methylmaleate. (R)-2-Methylmalate <=> 2-Methylmaleate + H2O (R03896, EC 4.2.1.35). Catalysed by 3-isopropylmalate/(R)-2-methylmalate dehydratase large subunit: leuC (MYO_130680); 3-isopropylmalate/(R)-2-methylmalate dehydratase small subunit: leuD (MYO_117410).
3) 2-Methylmaleate <=> D-erythro-3-Methylmalate. 2-Methylmaleate + H2O <=> D-erythro-3-Methylmalate (R03898, EC 4.2.1.35). Catalysed by 3-isopropylmalate/(R)-2-methylmalate dehydratase large subunit: leuC; 3-isopropylmalate/(R)-2-methylmalate dehydratase small subunit: leuD.
4) D-erythro-3-Methylmalate <=> 2-Oxobutanoate. 2-Oxobutanoate + CO2 + NADH + H+ <=> D-erythro-3-Methylmalate + NAD+ (R00994, EC 1.1.1.85). Catalysed by 3-isopropylmalate dehydrogenase: leuB (MYO_114650).

## Further reactions
Pyruvate => (S)-2-Acetolactate. (S)-2-Acetolactate + CO2 <=> 2 Pyruvate (R00226, EC 2.2.1.6). Catalysed by acetolactate synthase I/II/III large subunit: ilvG (MYO_114130), ilvB (MYO_114210); acetolactate synthase I/III small subunit: ilvN (MYO_123360).
Itaconate <=> Itaconyl-CoA. ATP + Itaconate + CoA <=> ADP + Orthophosphate + Itaconyl-CoA (R02404, EC 6.2.1.5). Catalysed by succinyl-CoA synthetase alpha subunit: sucD (MYO_118230); succinyl-CoA synthetase beta subunit: sucC (MYO_13720).

## Compounds on the reference map, across all species
Pyruvate; Acetyl-CoA; L-Glutamate; 2-Oxoglutarate; Acetate; Glyoxylate; Propanoyl-CoA; 2-Oxobutanoate; cis-Aconitate; Itaconate; Itaconyl-CoA; 4-Methylene-L-glutamate; (R)-Acetoin; (3S)-Citramalyl-CoA; 4-Methylene-L-glutamine; Mesaconate; 2-Methylmaleate; trans-Aconitate; (R)-2-Methylmalate; (S)-2-Methylmalate; 2-Hydroxyglutarate; Propanoyl phosphate; L-threo-3-Methylaspartate; (S)-2-Acetolactate; L-erythro-3-Methylmalyl-CoA; 2-Methylfumaryl-CoA; L-threo-3-Methylmalate; Methyloxaloacetate; D-threo-3-Methylmalate; D-erythro-3-Methylmalate; Parapyruvate; 4-Hydroxy-4-methylglutamate; 4-Methylene-2-oxoglutarate; 4-Methyl-L-glutamate; 2-Hydroxyparaconate

## Related pathways
Glycolysis / Gluconeogenesis; Citrate cycle (TCA cycle); Alanine, aspartate and glutamate metabolism; Valine, leucine and isoleucine biosynthesis; Pyruvate metabolism; Propanoate metabolism; Nicotinate and nicotinamide metabolism
